TCA cycle, glyoxylate bypass in Bacillus selenitireducens MLS10

Genome GCF_000093085.1 (Bacilli); 2 of 2 orthologous groups present.

- AceA, Isocitrate lyase (COG2224; EC 4.1.3.1): BSEL_RS08095 (WP_013172505.1, 427 aa)
- AceB, Malate synthase (COG2225; EC 2.3.3.9): BSEL_RS08090 (WP_013172504.1, 725 aa)
